# evm_27.TU.AmTr_v1.0_scaffold00045.126 targets

Organism: Amborella trichopoda
Source: PlantRegMap
Method: promoter scan with the factor's binding motif, no further support

Genes with the motif in their promoter (120):
evm_27.TU.AmTr_v1.0_scaffold00114.60, evm_27.TU.AmTr_v1.0_scaffold00057.13, evm_27.TU.AmTr_v1.0_scaffold00042.4, evm_27.TU.AmTr_v1.0_scaffold00018.123, evm_27.TU.AmTr_v1.0_scaffold00020.2, evm_27.TU.AmTr_v1.0_scaffold00042.17, evm_27.TU.AmTr_v1.0_scaffold00010.418, evm_27.TU.AmTr_v1.0_scaffold00105.7, evm_27.TU.AmTr_v1.0_scaffold00013.243, evm_27.TU.AmTr_v1.0_scaffold00006.66, evm_27.TU.AmTr_v1.0_scaffold00065.168, evm_27.TU.AmTr_v1.0_scaffold00027.71, evm_27.TU.AmTr_v1.0_scaffold00913.2, evm_27.TU.AmTr_v1.0_scaffold00005.17, evm_27.TU.AmTr_v1.0_scaffold00012.169, evm_27.TU.AmTr_v1.0_scaffold00063.33, evm_27.TU.AmTr_v1.0_scaffold00041.158, evm_27.TU.AmTr_v1.0_scaffold00114.53, evm_27.TU.AmTr_v1.0_scaffold00041.233, evm_27.TU.AmTr_v1.0_scaffold00023.125, evm_27.TU.AmTr_v1.0_scaffold00028.141, evm_27.TU.AmTr_v1.0_scaffold00020.119, evm_27.TU.AmTr_v1.0_scaffold00030.164, evm_27.TU.AmTr_v1.0_scaffold00048.136, evm_27.TU.AmTr_v1.0_scaffold00058.97,
evm_27.TU.AmTr_v1.0_scaffold00274.2, evm_27.TU.AmTr_v1.0_scaffold00136.23, evm_27.TU.AmTr_v1.0_scaffold00141.11, evm_27.TU.AmTr_v1.0_scaffold00062.143, evm_27.TU.AmTr_v1.0_scaffold00001.174, evm_27.TU.AmTr_v1.0_scaffold00012.32, evm_27.TU.AmTr_v1.0_scaffold01368.1, evm_27.TU.AmTr_v1.0_scaffold00039.58, evm_27.TU.AmTr_v1.0_scaffold00018.26, evm_27.TU.AmTr_v1.0_scaffold00116.28, evm_27.TU.AmTr_v1.0_scaffold00072.103, evm_27.TU.AmTr_v1.0_scaffold00045.244, evm_27.TU.AmTr_v1.0_scaffold00001.329, evm_27.TU.AmTr_v1.0_scaffold00038.12, evm_27.TU.AmTr_v1.0_scaffold00064.76, evm_27.TU.AmTr_v1.0_scaffold00018.54, evm_27.TU.AmTr_v1.0_scaffold00005.220, evm_27.TU.AmTr_v1.0_scaffold00010.356, evm_27.TU.AmTr_v1.0_scaffold00011.52, evm_27.TU.AmTr_v1.0_scaffold00036.115, evm_27.TU.AmTr_v1.0_scaffold00010.491, evm_27.TU.AmTr_v1.0_scaffold00191.3, evm_27.TU.AmTr_v1.0_scaffold00010.548, evm_27.TU.AmTr_v1.0_scaffold00117.16, evm_27.TU.AmTr_v1.0_scaffold00128.11,
evm_27.TU.AmTr_v1.0_scaffold00168.5, evm_27.TU.AmTr_v1.0_scaffold00136.31, evm_27.TU.AmTr_v1.0_scaffold00077.190, evm_27.TU.AmTr_v1.0_scaffold00050.104, evm_27.TU.AmTr_v1.0_scaffold00017.110, evm_27.TU.AmTr_v1.0_scaffold00011.146, evm_27.TU.AmTr_v1.0_scaffold00021.266, evm_27.TU.AmTr_v1.0_scaffold00003.318, evm_27.TU.AmTr_v1.0_scaffold00034.92, evm_27.TU.AmTr_v1.0_scaffold00138.49, evm_27.TU.AmTr_v1.0_scaffold00022.296, evm_27.TU.AmTr_v1.0_scaffold00011.79, evm_27.TU.AmTr_v1.0_scaffold00056.25, evm_27.TU.AmTr_v1.0_scaffold00166.3, evm_27.TU.AmTr_v1.0_scaffold00135.67, evm_27.TU.AmTr_v1.0_scaffold00036.129, evm_27.TU.AmTr_v1.0_scaffold00009.241, evm_27.TU.AmTr_v1.0_scaffold00008.124, evm_27.TU.AmTr_v1.0_scaffold00016.176, evm_27.TU.AmTr_v1.0_scaffold00023.208, evm_27.TU.AmTr_v1.0_scaffold00061.167, evm_27.TU.AmTr_v1.0_scaffold00062.176, evm_27.TU.AmTr_v1.0_scaffold00110.25, evm_27.TU.AmTr_v1.0_scaffold00001.578, evm_27.TU.AmTr_v1.0_scaffold00209.3,
evm_27.TU.AmTr_v1.0_scaffold00001.524, evm_27.TU.AmTr_v1.0_scaffold00037.29, evm_27.TU.AmTr_v1.0_scaffold00147.47, evm_27.TU.AmTr_v1.0_scaffold00001.236, evm_27.TU.AmTr_v1.0_scaffold00029.185, evm_27.TU.AmTr_v1.0_scaffold00022.300, evm_27.TU.AmTr_v1.0_scaffold00115.7, evm_27.TU.AmTr_v1.0_scaffold00070.76, evm_27.TU.AmTr_v1.0_scaffold00055.30, evm_27.TU.AmTr_v1.0_scaffold00021.13, evm_27.TU.AmTr_v1.0_scaffold00114.22, evm_27.TU.AmTr_v1.0_scaffold00043.13, evm_27.TU.AmTr_v1.0_scaffold00070.91, evm_27.TU.AmTr_v1.0_scaffold00047.97, evm_27.TU.AmTr_v1.0_scaffold00168.32, evm_27.TU.AmTr_v1.0_scaffold02072.1, evm_27.TU.AmTr_v1.0_scaffold00117.28, evm_27.TU.AmTr_v1.0_scaffold00012.223, evm_27.TU.AmTr_v1.0_scaffold00079.71, evm_27.TU.AmTr_v1.0_scaffold00010.354, evm_27.TU.AmTr_v1.0_scaffold00021.299, evm_27.TU.AmTr_v1.0_scaffold00142.13, evm_27.TU.AmTr_v1.0_scaffold00105.42, evm_27.TU.AmTr_v1.0_scaffold00099.70, evm_27.TU.AmTr_v1.0_scaffold00018.108,
evm_27.TU.AmTr_v1.0_scaffold00081.47, evm_27.TU.AmTr_v1.0_scaffold00055.140, evm_27.TU.AmTr_v1.0_scaffold00088.35, evm_27.TU.AmTr_v1.0_scaffold00116.46, evm_27.TU.AmTr_v1.0_scaffold00033.134, evm_27.TU.AmTr_v1.0_scaffold00047.120, evm_27.TU.AmTr_v1.0_scaffold00012.71, evm_27.TU.AmTr_v1.0_scaffold00050.23, evm_27.TU.AmTr_v1.0_scaffold00008.93, evm_27.TU.AmTr_v1.0_scaffold00016.375, evm_27.TU.AmTr_v1.0_scaffold00032.68, evm_27.TU.AmTr_v1.0_scaffold00024.302, evm_27.TU.AmTr_v1.0_scaffold00069.67, evm_27.TU.AmTr_v1.0_scaffold00003.20, evm_27.TU.AmTr_v1.0_scaffold00039.73, evm_27.TU.AmTr_v1.0_scaffold00015.118, evm_27.TU.AmTr_v1.0_scaffold00064.19, evm_27.TU.AmTr_v1.0_scaffold00047.47, evm_27.TU.AmTr_v1.0_scaffold00135.2, evm_27.TU.AmTr_v1.0_scaffold00092.136
